# Protein modification > phosphorylation > TKL protein kinase superfamily > receptor-like protein kinase (RLCK-XIII)

Organism: Beta vulgaris
Source: MapMan bin assignment (PLAZA 5.0)

Genes assigned to this bin (1):
- EL10Ac5g11922

Identifier: 18.4.1.43
Parent bin: Protein modification > phosphorylation > TKL protein kinase superfamily
